Organism: Deinococcus reticulitermitis. Proteins placed by automatic annotation (unreviewed entries).

Member: N-acetylmuramic acid 6-phosphate etherase (EC 4.2.1.126). Genes: murQ (SAMN04488058_1066, A0A1H6XPU8)
  N-acetyl-D-muramate 6-phosphate + H2O = N-acetyl-D-glucosamine 6-phosphate + (R)-lactate [RHEA:26410]

Pathway: N-acetylmuramate degradation (amino-sugar metabolism) in Deinococcus reticulitermitis.
